A KEGG organism pathway
Organism: Palleronia sp. LCG004 (Prokaryotes > Bacteria > Alphaproteobacteria > Palleronia)
Genes are placed on KEGG's reference pathway by orthology. The organism may not use every step.

## Reactions
  3-Hydroxy-3-(4-methylpent-3-en-1-yl)glutaryl-CoA => 7-Methyl-3-oxo-6-octenoyl-CoA. 3-Hydroxy-3-(4-methylpent-3-en-1-yl)glutaryl-CoA <=> 7-Methyl-3-oxo-6-octenoyl-CoA + Acetate (R08090, EC 4.1.3.4). Catalysed by hydroxymethylglutaryl-CoA lyase: RVY76_04910.
  (2E)-5-Methylhexa-2,4-dienoyl-CoA => 3-Hydroxy-5-methylhex-4-enoyl-CoA. (2E)-5-Methylhexa-2,4-dienoyl-CoA + H2O <=> 3-Hydroxy-5-methylhex-4-enoyl-CoA (R08093, EC 4.2.1.17). Catalysed by 3-hydroxyacyl-CoA dehydrogenase / enoyl-CoA hydratase / 3-hydroxybutyryl-CoA epimerase: RVY76_02050.
  3-Hydroxy-5-methylhex-4-enoyl-CoA => 5-Methyl-3-oxo-4-hexenoyl-CoA. 3-Hydroxy-5-methylhex-4-enoyl-CoA + NAD+ <=> 5-Methyl-3-oxo-4-hexenoyl-CoA + NADH + H+ (R08094, EC 1.1.1.35). Catalysed by 3-hydroxyacyl-CoA dehydrogenase / enoyl-CoA hydratase / 3-hydroxybutyryl-CoA epimerase: RVY76_02050.
  cis-2-Methyl-5-isopropylhexa-2,5-dienoyl-CoA => 3-Hydroxy-2,6-dimethyl-5-methylene-heptanoyl-CoA. cis-2-Methyl-5-isopropylhexa-2,5-dienoyl-CoA + H2O <=> 3-Hydroxy-2,6-dimethyl-5-methylene-heptanoyl-CoA (R06411, EC 4.2.1.17). Catalysed by 3-hydroxyacyl-CoA dehydrogenase / enoyl-CoA hydratase / 3-hydroxybutyryl-CoA epimerase: RVY76_02050.
  trans-2-Methyl-5-isopropylhexa-2,5-dienoyl-CoA => 3-Hydroxy-2,6-dimethyl-5-methylene-heptanoyl-CoA. trans-2-Methyl-5-isopropylhexa-2,5-dienoyl-CoA + H2O <=> 3-Hydroxy-2,6-dimethyl-5-methylene-heptanoyl-CoA (R06412, EC 4.2.1.17). Catalysed by 3-hydroxyacyl-CoA dehydrogenase / enoyl-CoA hydratase / 3-hydroxybutyryl-CoA epimerase: RVY76_02050.

The pathway described above: Pinene, camphor and geraniol degradation - Palleronia sp. LCG004
KEGG pathway plcg00907
Class: Metabolism > Metabolism of terpenoids and polyketides
